Fatty acid beta-oxidation in Gordonia sihwensis NBRC 108236

Class: Lipid metabolism. Proteins placed by automatic annotation (unreviewed entries).

Member: enoyl-CoA hydratase (EC 4.2.1.17). Genes: GSI01S_05_00240 (L7LF01)
  a (3S)-3-hydroxyacyl-CoA = a (2E)-enoyl-CoA + H2O [RHEA:16105]
  a 4-saturated-(3S)-3-hydroxyacyl-CoA = a (3E)-enoyl-CoA + H2O [RHEA:20724]
Member: enoyl-CoA hydratase (EC 4.2.1.17); 3-hydroxyacyl-CoA dehydrogenase (EC 1.1.1.35). Genes: fadB (GSI01S_17_00210, L7LKN7)
  a (3S)-3-hydroxyacyl-CoA = a (2E)-enoyl-CoA + H2O [RHEA:16105]
  a (3S)-3-hydroxyacyl-CoA + NAD(+) = a 3-oxoacyl-CoA + NADH + H(+) [RHEA:22432]
  a 4-saturated-(3S)-3-hydroxyacyl-CoA = a (3E)-enoyl-CoA + H2O [RHEA:20724]
